Pathway: Lysine degradation - Pseudolactococcus piscium
KEGG pathway lpk00310
Organism: Pseudolactococcus piscium (Prokaryotes > Bacteria > Bacilli > Pseudolactococcus)
Projected from a reference pathway through KEGG orthologs, so not all of it need apply to this organism.
Class: Metabolism > Amino acid metabolism

[Reactions]
Acetoacetyl-CoA => Acetyl-CoA. 2 Acetyl-CoA <=> CoA + Acetoacetyl-CoA (R00238, EC 2.3.1.9). Catalysed by acetyl-CoA C-acetyltransferase: LACPI_0520.
Enzyme N6-(dihydrolipoyl)lysine => Enzyme N6-(lipoyl)lysine. Enzyme N6-(dihydrolipoyl)lysine + NAD+ <=> Enzyme N6-(lipoyl)lysine + NADH + H+ (R07618, EC 1.8.1.4). Catalysed by dihydrolipoyl dehydrogenase: pdhD (LACPI_0825).
